One subsystem of AGORA2 Cellulosilyticum lentocellum DSM 5427, a genome-scale metabolic model of Cellulosilyticum lentocellum DSM 5427, version 2.01: 11 reactions and 11 genes.

reaction | equation | compartment | EC | gene rule | PMID
Glycoaldehyde:CO2 ligase | CO2 + glycolaldehyde → H+ + 3-hydroxypyruvate | cytosol | 4.1.1.40 | g.2732.peg.349 | -
Phosphoglycolate Phosphatase | 2-phosphonatoglycolate(3-) + H2O → glycolate + phosphate | cytosol | 3.1.3.18 | g.2732.peg.2782 or g.2732.peg.3069 or g.2732.peg.940 | -
Glycolate oxidase | glycolate + O2 → glyoxylate + Hydrogen peroxide | cytosol | 1.1.3.15 | unknown gene and g.2732.peg.579 | -
Glyoxylate Oxidase | glyoxylate + H2O + NAD+ → 2 H+ + NADH + oxalate(2-) | cytosol | - | g.2732.peg.2924 or g.2732.peg.1803 | -
Glycolate oxidase | glycolate + Ubiquinone-8 → glyoxylate + Ubiquinol-8 | cytosol | 1.1.3.15 | unknown genes and g.2732.peg.579 | -
Glycolate oxidase | glycolate + Menaquinone 8 → glyoxylate + Menaquinol 8 | cytosol | 1.1.3.15 | unknown genes and g.2732.peg.579 | -
Glycolate oxidase | 2-Demethylmenaquinone 8 + glycolate → 2-Demethylmenaquinol 8 + glyoxylate | cytosol | 1.1.3.15 | g.2732.peg.579 and unknown genes | -
L(+)-tartrate dehydratase | L-tartrate → H2O + Oxaloacetate | cytosol | 4.2.1.32 | g.2732.peg.2804 or g.2732.peg.2941 | -
tartronate semialdehyde reductase irreversible | 2-Hydroxy-3-oxopropanoate + H+ + NADH → D-glycerate + NAD+ | cytosol | - | g.2732.peg.554 or g.2732.peg.554 | -
Glycerate Kinase | ATP + D-glycerate → D-Glycerate 2-phosphate + ADP + H+ | cytosol | 2.7.1.165, 2.7.1.31 | g.2732.peg.216 | -
tartronate semialdehyde reductase, NADP | 2-Hydroxy-3-oxopropanoate + H+ + NADPH ⇌ D-glycerate + NADP+ | cytosol | 1.1.1.60 | g.2732.peg.554 or g.2732.peg.554 | -

Subsystem: Glyoxylate and dicarboxylate metabolism